Carbohydrate-active enzymes of one genome, by CAZy family (locus or protein name [GenBank protein]).
Glycoside Hydrolases (GH) in 23 proteins; GlycosylTransferases (GT) in 25 proteins; Carbohydrate Esterases (CE) in 3 proteins; Auxiliary Activitys (AA) in 2 proteins; Carbohydrate-Binding Modules (CBM) in 4 proteins

GH3 (3): FOLKNPGA_00278 [QLZ67507.1]; FOLKNPGA_02621 [QLZ69822.1]; FOLKNPGA_01347 [QLZ68568.1]
GH5 (2): FOLKNPGA_01884 [QLZ69102.1]; FOLKNPGA_03506 [QLZ70689.1]
GH8 (1): FOLKNPGA_01194 (fragment) [QLZ68416.1]
GH18 (2): FOLKNPGA_02587 [QLZ69788.1]; FOLKNPGA_02602 [QLZ69803.1]
GH23 (1): FOLKNPGA_00699 [QLZ67922.1]
GH23+CBM50+CBM50+CBM50 (1): FOLKNPGA_01517 [QLZ68738.1]
GH37 (1): FOLKNPGA_00535 (TreA) [QLZ67762.1]
GH72 (1): FOLKNPGA_02508 [QLZ69710.1]
GH73 (1): FOLKNPGA_02168 [QLZ69385.1]
GH102 (3): FOLKNPGA_02328 [QLZ69534.1]; FOLKNPGA_02507 [QLZ69709.1]; FOLKNPGA_02868 [QLZ70063.1]
GH103 (3): FOLKNPGA_02222 (fragment) [QLZ69432.1]; FOLKNPGA_00082 [QLZ67317.1]; FOLKNPGA_02220 (fragment) [QLZ69430.1]
GHnc (4): FOLKNPGA_02046 [QLZ69264.1]; FOLKNPGA_03675 (fragment) [QLZ70856.1]; FOLKNPGA_02319 [QLZ69525.1]; FOLKNPGA_02003 [QLZ69221.1]
GT2 (9): FOLKNPGA_01430 [QLZ68651.1]; FOLKNPGA_01043 [QLZ68265.1]; FOLKNPGA_02693 (ArnC) [QLZ69893.1]; FOLKNPGA_00173 [QLZ67408.1]; FOLKNPGA_01433 [QLZ68654.1]; FOLKNPGA_02406 [QLZ69612.1]; FOLKNPGA_01192 (BcsA) [QLZ68414.1]; FOLKNPGA_00426 [QLZ67653.1]; FOLKNPGA_01404 [QLZ68625.1]
GT4 (4): FOLKNPGA_01413 [QLZ68634.1]; FOLKNPGA_01414 [QLZ68635.1]; FOLKNPGA_00168 [QLZ67403.1]; FOLKNPGA_00707 (MshA) [QLZ67930.1]
GT4+GT2 (1): FOLKNPGA_01431 [QLZ68652.1]
GT9 (1): FOLKNPGA_00313 [QLZ67541.1]
GT19 (1): FOLKNPGA_02085 [QLZ69303.1]
GT28 (1): FOLKNPGA_02419 [QLZ69625.1]
GT30 (1): FOLKNPGA_00637 [QLZ67863.1]
GT51 (2): FOLKNPGA_01893 [QLZ69111.1]; FOLKNPGA_01170 [QLZ68392.1]
GT88 (1): FOLKNPGA_01970 (fragment) [QLZ69188.1]
GT119 (2): FOLKNPGA_02949 [QLZ70144.1]; FOLKNPGA_02082 [QLZ69300.1]
GT121 (1): FOLKNPGA_02405 [QLZ69611.1]
CE4 (1): FOLKNPGA_02165 [QLZ69382.1]
CE9 (1): FOLKNPGA_00914 [QLZ68136.1]
CE11 (1): FOLKNPGA_02942 [QLZ70137.1]
AA10 (2): FOLKNPGA_03286 (CbpD) [QLZ70472.1]; FOLKNPGA_02283 (GbpA) [QLZ69489.1]
CBM50 (3): FOLKNPGA_00306 [QLZ67534.1]; FOLKNPGA_01507 [QLZ68728.1]; FOLKNPGA_00733 [QLZ67956.1]

This is Legionella sp. PC1000.